Organism: Roseivivax lentus. Proteins placed by automatic annotation (unreviewed entries).

Sub-pathway: L-kynurenine from L-tryptophan
Step 1 of 2: tryptophan 2,3-dioxygenase (EC 1.13.11.11). Genes: kynA (SAMN05421759_11364, A0A1N7P7N7)
  L-tryptophan + O2 = N-formyl-L-kynurenine [RHEA:24536]

Pathway: L-tryptophan degradation via kynurenine pathway (amino-acid degradation) in Roseivivax lentus.
